Folate biosynthesis in unclassified Ruminococcaceae (metagenomic species pangenome msp_0664)
Subsystem of Gut microbiome atlas model msp_0664, a genome-scale metabolic model of unclassified Ruminococcaceae (metagenomic species pangenome msp_0664). It holds 11 reactions.
The model file names no subsystems; reactions are grouped by the subsystem or pathway that their identifiers have in BiGG, VMH, KEGG or MetaCyc, so a group may be only a fragment of its pathway.

1. GTP 7,8-8,9-dihydrolase, EC 3.5.4.16
   H2O + GTP -> Formamidopyrimidine nucleoside triphosphate  (cytosol)

2. Formamidopyrimidine nucleoside triphosphate 7,8-8,9-dihydrolase, EC 3.5.4.16
   H2O + Formamidopyrimidine nucleoside triphosphate <-> Formate + H+ + 2,5-Diaminopyrimidine nucleoside triphosphate  (cytosol)

3. GTP 7,8-8,9-dihydrolase, EC 3.5.4.16, 6.-.-.-
   2,5-Diaminopyrimidine nucleoside triphosphate <-> 2,5-Diamino-6-(5'-triphosphoryl-3',4'-trihydroxy-2'-oxopentyl)- amino-4-oxopyrimidine  (cytosol)

4. 2-Amino-4-hydroxy-6-(erythro-1,2,3-trihydroxypropyl), EC 3.5.4.16
   2,5-Diamino-6-(5'-triphosphoryl-3',4'-trihydroxy-2'-oxopentyl)- amino-4-oxopyrimidine -> H2O + 7,8-Dihydroneopterin 3'-triphosphate  (cytosol)

5. 2-Amino-4-hydroxy-6-(erythro-1,2,3-trihydroxypropyl), EC 3.1.3.1
   3 H2O + 7,8-Dihydroneopterin 3'-triphosphate -> 3 Phosphate + 3 H+ + Dihydroneopterin  (cytosol)

6. 2-Amino-4-hydroxy-6-(D-erythro-1,2,3-trihydroxypropyl)-7,8-, EC 4.1.2.25
   Dihydroneopterin <-> Glycolaldehyde + 6-hydroxymethyl dihydropterin  (cytosol)

7. 2-Amino-4-hydroxy-6-hydroxymethyl-7,8-dihydropteridine:4-, EC 2.5.1.15
   ABEE + 6-hydroxymethyl dihydropterin -> H2O + Dihydropteroate  (cytosol)

8. 7,8-dihydropteroate:L-glutamate ligase (ADP-forming), EC 6.3.2.12, 6.3.2.17
   ATP + L-Glutamate + Dihydropteroate -> ADP + Phosphate + H+ + Dihydrofolate  (cytosol)

9. ATP:2-amino-4-hydroxy-6-hydroxymethyl-7,8-dihydropteridine, EC 2.7.6.3
   ATP + 6-hydroxymethyl dihydropterin -> AMP + 2-Amino-4-hydroxy-6-hydroxymethyl-7-8-dihydropteridinediphosphate  (cytosol)

10. 2-Amino-4-hydroxy-6-hydroxymethyl-7,8-dihydropteridine-, EC 2.5.1.15
   ABEE + 2-Amino-4-hydroxy-6-hydroxymethyl-7-8-dihydropteridinediphosphate -> PPi + Dihydropteroate  (cytosol)

11. Tetrahydrofolate:L-glutamate gamma-ligase (ADP-forming), EC 6.3.2.17
   ATP + L-Glutamate + Tetrahydrofolate -> ADP + Phosphate + H+ + THF-L-glutamate  (cytosol)